Organism: Spirodela polyrhiza
Source: MapMan bin assignment (PLAZA 5.0)

Genes assigned to this bin (1):
- Spipo12G0002700

MapMan bin: Solute transport > carrier-mediated transport > MPC pyruvate carrier complex > component MPC2
Identifier: 24.2.22.2
Parent bin: Solute transport > carrier-mediated transport > MPC pyruvate carrier complex
